Synthesis and degradation of ketone bodies in Sclerotinia sclerotiorum (strain ATCC 18683 / 1980 / Ss-1)
Subsystem of Path2Models BMID000000141736, a genome-scale metabolic model of Sclerotinia sclerotiorum (strain ATCC 18683 / 1980 / Ss-1). It holds 4 reactions and 7 genes.
The model assigns no subsystems; reactions are grouped by the KEGG pathway of their KEGG reaction, so a group may be only a fragment of its pathway. Arrows are two-way because the pipeline did not curate directions.

- acetoacetate + succinyl-CoA(5-) <-> acetoacetyl-CoA(4-) + succinate(2-) in the intracellular. succinyl-CoA:acetoacetate CoA-transferase (EC 2.8.3.5), encoded by SS1G_07467 or SS1G_12031.
- CoA + acetoacetyl-CoA(4-) <-> 2 acetyl-CoA(4-) in the intracellular. Acetyl-CoA:acetyl-CoA C-acetyltransferase (EC 2.3.1.16, 2.3.1.9), encoded by SS1G_02923 or SS1G_12152.
- H(+) + CoA + (3S)-3-hydroxy-3-methylglutaryl-CoA(5-) <-> acetoacetyl-CoA(4-) + H2O + acetyl-CoA(4-) in the intracellular. acetyl-CoA:acetoacetyl-CoA C-acetyltransferase (thioester-hydrolysing, carboxymethyl-forming) (EC 2.3.3.10, 4.1.3.5), encoded by SS1G_10644 or SS1G_14433.
- acetoacetate + acetyl-CoA(4-) <-> (3S)-3-hydroxy-3-methylglutaryl-CoA(5-) in the intracellular. (S)-3-hydroxy-3-methylglutaryl-CoA acetoacetate-lyase (acetyl-CoA-forming) (EC 4.1.3.4), encoded by SS1G_10681.

Genes: SS1G_02923, SS1G_12152, SS1G_10644, SS1G_14433, SS1G_10681, SS1G_07467, SS1G_12031